Pcarneum (Penicillium-GEMs): superpathway of purines degradation in plants
Organism: Penicillium carneum
4 reactions and 4 genes.
The model file names no subsystems; reactions are grouped by the subsystem or pathway that their identifiers have in BiGG, VMH, KEGG or MetaCyc, so a group may be only a fragment of its pathway.

1. no name ENZRXN-3328 (URATE-OXIDASE-RXN)
   urate + oxygen + H2O => hydrogen peroxide + 5-hydroxyisourate  (CCO-CYTOSOL)
   Genes: PcarLCP05634S0101-7g02822

2. no name ENZRXN-17047 (AMP-DEAMINASE-RXN)
   AMP + H+ + H2O => ammonium + IMP  (CCO-CYTOSOL)
   Genes: PcarLCP05634S0030-5g01065

3. no name ENZRXN-17019 (RXN-7609)
   GMP + H2O => guanosine + phosphate  (CCO-CYTOSOL)
   Genes: PcarLCP05634S0017-2g00625 or PcarLCP05634S0017-2g00626

4. no name ENZRXN66-18857 (XMPXAN-RXN)
   XMP + H2O => phosphate + xanthosine  (CCO-CYTOSOL)
   Genes: PcarLCP05634S0017-2g00626

Genes: PcarLCP05634S0101-7g02822, PcarLCP05634S0030-5g01065, PcarLCP05634S0017-2g00625, PcarLCP05634S0017-2g00626